AGORA2 Massilioclostridium coli DSM 103344: Valine, leucine, and isoleucine metabolism
Organism: Massilioclostridium coli DSM 103344
18 reactions and 14 genes.
Reactions are grouped by the subsystem they have in other AGORA2 strains.

1. (R)-2,3-Dihydroxy-3-methylpentanoate:NADP+ oxidoreductase (23DHMPO), EC 1.1.1.86
   (R)-2,3-Dihydroxy-3-methylpentanoate + Nicotinamide adenine dinucleotide phosphate <-> (R)-3-Hydroxy-3-methyl-2-oxopentanoate + proton + Nicotinamide adenine dinucleotide phosphate - reduced  (cytoplasm)
   Genes: BQ2683_RS03390
   MetaNetX MNXR83171

2. dihydroxy-acid dehydratase (2,3-dihydroxy-3-methylbutanoate) (DHAD1), EC 4.2.1.9
   (R)-2,3-Dihydroxy-3-methylbutanoate -> 3-methyl-2-oxobutanoate + Water  (cytoplasm)
   Genes: BQ2683_RS06655
   MetaNetX MNXR68691

3. 3-methyl-2-oxobutanoate synthase (3MOBS), EC 2.3.3.13, 4.1.3.12
   3-Carboxy-3-hydroxy-4-methylpentanoate + Coenzyme A + proton <-> 3-methyl-2-oxobutanoate + Acetyl-CoA + Water  (cytoplasm)
   Genes: BQ2683_RS06645
   MetaNetX MNXR3135

4. Valine Transaminase (VALTA), EC 2.6.1.42, 2.6.1.6
   2-Oxoglutarate + L-valine <-> 3-methyl-2-oxobutanoate + L-glutamate  (cytoplasm)
   Genes: BQ2683_RS01470
   KEGG R01214; MetaNetX MNXR96230

5. Isoleucine Transaminase (ILETA), EC 2.6.1.42
   2-Oxoglutarate + L-isoleucine <-> 3-methyl-2-oxopentanoate + L-glutamate  (cytoplasm)
   Genes: BQ2683_RS01470
   Rhea 24804; KEGG R02199; MetaNetX MNXR96228

6. Leucine Transaminase (LEUTA), EC 2.6.1.42, 2.6.1.6, 2.6.1.67
   2-Oxoglutarate + L-leucine <-> 4-methyl-2-oxopentanoate + L-glutamate  (cytoplasm)
   Genes: BQ2683_RS01470
   Rhea 18324; KEGG R01090; MetaNetX MNXR96229

7. Dihydroxy-acid dehydratase (2,3-dihydroxy-3-methylpentanoate) (DHAD2), EC 4.2.1.9
   (R)-2,3-Dihydroxy-3-methylpentanoate -> 3-methyl-2-oxopentanoate + Water  (cytoplasm)
   Genes: BQ2683_RS06655
   MetaNetX MNXR79704

8. (2R,3S)-3-methylmalate:NAD+ oxidoreductase (IPMD2)
   D-erythro-3-Methylmalate + Nicotinamide adenine dinucleotide -> 2-Oxobutanoate + Carbon dioxide + Nicotinamide adenine dinucleotide - reduced  (cytoplasm)
   Genes: BQ2683_RS02990

9. (S)-2-Aceto-2-hydroxybutanoate pyruvate-lyase (carboxylating) (ACHBPL), EC 2.2.1.6
   2-Oxobutanoate + Hydroxy ethyl Thiamin diphosphate <-> (S)-2-Aceto-2-hydroxybutanoate + Thiamine diphosphate  (cytoplasm)
   Genes: (BQ2683_RS11330 or BQ2683_RS03395) and (BQ2683_RS03400 or BQ2683_RS11335)
   MetaNetX MNXR79679

10. pyruvatethiamin diphosphate acetaldehydetransferase (ACLS_a), EC 2.2.1.6
   proton + Pyruvate + Thiamine diphosphate -> Carbon dioxide + Hydroxy ethyl Thiamin diphosphate  (cytoplasm)
   Genes: (BQ2683_RS03395 or BQ2683_RS11330) and (BQ2683_RS03400 or BQ2683_RS11335)
   MetaNetX MNXR73600

11. 3-isopropylmalate dehydrogenase (EC 1.1.1.85) (IPMDr)
   3-Carboxy-2-hydroxy-4-methylpentanoate + Nicotinamide adenine dinucleotide <-> 3-Carboxy-4-methyl-2-oxopentanoate + proton + Nicotinamide adenine dinucleotide - reduced  (cytoplasm)
   Genes: BQ2683_RS02990
   MetaNetX MNXR3132

12. 2-Oxo-4-methyl-3-carboxypentanoate decarboxylation (OMCDC), EC 1.1.1.85
   3-Carboxy-4-methyl-2-oxopentanoate + proton -> 4-methyl-2-oxopentanoate + Carbon dioxide  (cytoplasm)
   MetaNetX MNXR3962

13. 3-isopropylmalate dehydratase (IPPMIa), EC 4.2.1.33
   3-Carboxy-2-hydroxy-4-methylpentanoate <-> 2-Isopropylmaleate + Water  (cytoplasm)
   Genes: BQ2683_RS02995 or (BQ2683_RS03000 and BQ2683_RS02995) or BQ2683_RS03000
   MetaNetX MNXR3134

14. 2-isopropylmalate hydratase (IPPMIb), EC 4.2.1.33
   2-Isopropylmaleate + Water <-> 3-Carboxy-3-hydroxy-4-methylpentanoate  (cytoplasm)
   Genes: BQ2683_RS02995 or (BQ2683_RS03000 and BQ2683_RS02995) or BQ2683_RS03000
   MetaNetX MNXR3133

15. ketol-acid reductoisomerase (2,3-dihydroxy-3-methylbutanoate) (KARA1), EC 1.1.1.86
   (R)-2,3-Dihydroxy-3-methylbutanoate + Nicotinamide adenine dinucleotide phosphate <-> (S)-2-Acetolactate + proton + Nicotinamide adenine dinucleotide phosphate - reduced  (cytoplasm)
   Genes: BQ2683_RS03390
   MetaNetX MNXR69294

16. ketol-acid reductoisomerase (2,3-dihydroxy-3-methylbutanoate) (KARA3), EC 1.1.1.86
   (R)-2,3-Dihydroxy-3-methylbutanoate + Nicotinamide adenine dinucleotide phosphate <-> 2-Oxo-3-hydroxyisovalerate + proton + Nicotinamide adenine dinucleotide phosphate - reduced  (cytoplasm)
   Genes: BQ2683_RS03390
   MetaNetX MNXR74267

17. Methylmalonyl Coenzyme A Decarboxylase (MMCD), EC 4.1.1.9
   proton + (S)-methylmalonyl-CoA(5-) -> Carbon dioxide + Propanoyl-CoA  (cytoplasm)
   Genes: BQ2683_RS07485 or BQ2683_RS07475
   MetaNetX MNXR74464

18. methylmalonate-semialdehyde dehydrogenase (propanol) (MMSAD2), EC 1.2.1.27
   Coenzyme A + Nicotinamide adenine dinucleotide + Propanal -> proton + Nicotinamide adenine dinucleotide - reduced + Propanoyl-CoA  (cytoplasm)
   Genes: BQ2683_RS10805
   MetaNetX MNXR3606

Genes: BQ2683_RS03390, BQ2683_RS06645, BQ2683_RS11330, BQ2683_RS03395, BQ2683_RS03400, BQ2683_RS11335, BQ2683_RS06655, BQ2683_RS01470, BQ2683_RS02990, BQ2683_RS02995, BQ2683_RS03000, BQ2683_RS07485, BQ2683_RS07475, BQ2683_RS10805